Glycosylphosphatidylinositol-anchor biosynthesis in Bambusicola thoracicus

Class: Glycolipid biosynthesis. Proteins placed by automatic annotation (unreviewed entries).

Member: phosphatidylinositol N-acetylglucosaminyltransferase (EC 2.4.1.198). Genes: CIB84_009045 (A0A2P4SSX0)
  a 1,2-diacyl-sn-glycero-3-phospho-(1D-myo-inositol) + UDP-N-acetyl-alpha-D-glucosamine = a 6-(N-acetyl-alpha-D-glucosaminyl)-1-(1,2-diacyl-sn-glycero-3-phospho)-1D-myo-inositol + UDP + H(+) [RHEA:14789]
Other members. Genes: CIB84_015820 (A0A2P4S8L0), CIB84_012180 (A0A2P4SIX5), CIB84_011924 (A0A2P4SJN7), CIB84_010172 (A0A2P4SPN8), CIB84_008482 (A0A2P4SUI1), CIB84_008092 (A0A2P4SVL7), CIB84_005591 (A0A2P4T2R5), CIB84_004601 (A0A2P4T5Q1), CIB84_003979 (A0A2P4T7F8), CIB84_003735 (A0A2P4T831), CIB84_003587 (A0A2P4T8H6), CIB84_001378 (A0A2P4TER7), CIB84_001070 (A0A2P4TFP4)
